Organism: Parasedimentitalea huanghaiensis. Proteins placed by automatic annotation (unreviewed entries).

Sub-pathway: (R)-pantoate from 3-methyl-2-oxobutanoate
Step 1 of 2: 3-methyl-2-oxobutanoate hydroxymethyltransferase (EC 2.1.2.11). Genes: panB (GO984_06730, A0A6L6WCT0)
  (6R)-5,10-methylene-5,6,7,8-tetrahydrofolate + 3-methyl-2-oxobutanoate + H2O = 2-dehydropantoate + (6S)-5,6,7,8-tetrahydrofolate [RHEA:11824]

Sub-pathway: (R)-pantothenate from (R)-pantoate and beta-alanine
Step 1 of 1: pantoate--beta-alanine ligase (AMP-forming) (EC 6.3.2.1). Genes: panC (GO984_06725, A0A6L6WCD5)
  (R)-pantoate + beta-alanine + ATP = (R)-pantothenate + AMP + diphosphate + H(+) [RHEA:10912]

Pathway: (R)-pantothenate biosynthesis (cofactor biosynthesis) in Parasedimentitalea huanghaiensis.
